Cell cycle organisation > germline development > male germ cell division
Oryza sativa ssp. indica, MapMan bin assignment (PLAZA 5.0)

Identifier: 13.7.1
Parent bin: Cell cycle organisation > germline development
Child terms with annotated genes: Cell cycle organisation > germline development > male germ cell division > transcription factor (DUO1) (1); Cell cycle organisation > germline development > male germ cell division > regulatory factor (DUO3) (1)

Cell cycle organisation > germline development > male germ cell division > transcription factor (DUO1) (1):
- OsR498G0409029100.01

Cell cycle organisation > germline development > male germ cell division > regulatory factor (DUO3) (1):
- OsR498G0306769800.01
